Nitrogen metabolism - Adhaeribacter radiodurans
KEGG pathway add00910
Organism: Adhaeribacter radiodurans (Prokaryotes > Bacteria > Bacteroidota > Adhaeribacter)
The steps and any description are KEGG's general ones. This genome's genes are matched to them by orthology.
Class: Metabolism > Energy metabolism

The biological process of the nitrogen cycle is a complex interplay among different microorganisms catalyzing different reactions, where nitrogen is found in various oxidation states ranging from +5 in nitrate to -3 in ammonia. The core nitrogen cycle involves four reduction pathways and two oxidation pathways. Nitrogen fixation is the process of reducing atmospheric molecular nitrogen to ammonia, a biologically useful reduced form incorporated into amino acids and other vital compounds. The ability of fixing atmospheric nitrogen by the nitrogenase enzyme complex is present in restricted prokaryotes (diazotrophs). The other reduction pathways are assimilatory nitrate reduction and dissimilatory nitrate reduction both for conversion to ammonia, and denitrification. Denitrification is a respiration in which nitrate or nitrite is reduced as a terminal electron acceptor under low oxygen or anoxic conditions, producing gaseous nitrogen compounds (N2, NO and N2O) to the atmosphere. The two oxidation pathways are nitrification and anaerobic ammonium oxidation (anammox). Nitrification is the oxidation of ammonia (NH3) with oxygen into nitrite followed by the oxidation of nitrite into nitrate. The first step is performed by ammonia-oxidizing microorganisms (e.g., Nitrosomonas and Nitrosococcus) and the second step by nitrite-oxidizing microorganisms (e.g., Nitrobacter). Anammox is a biochemical process of oxidizing ammonium (NH4+) into dinitrogen gas (N2) using nitrite as an electron acceptor. It occurs in the anammoxosome, a membrane bound compartment inside the cytoplasm, of anammox bacteria (e.g., Planctomycetes).

Assimilatory nitrate reduction, nitrate => ammonia (module M00531, partly present):
Step 1: Nitrate => Nitrite. Nitrite + H2O + 2 Oxidized ferredoxin <=> Nitrate + 2 Reduced ferredoxin (R00791, EC 1.7.7.2). Catalysed by ferredoxin-nitrate reductase: HUW48_03480.
Step 2: Nitrite => Ammonia. Ammonia + 3 NAD+ + 2 H2O <=> Nitrite + 3 NADH + 3 H+ (R00787, EC 1.7.1.15). Catalysed by nitrite reductase (NADH) large subunit: nirB (HUW48_03460); nitrite reductase (NADH) small subunit: nirD (HUW48_03465).

Further reactions:
Ammonia => L-Glutamine. ATP + L-Glutamate + Ammonia <=> ADP + Orthophosphate + L-Glutamine (R00253, EC 6.3.1.2). Catalysed by glutamine synthetase: HUW48_09745.
L-Glutamate <=> Ammonia. L-Glutamate + NAD+ + H2O <=> 2-Oxoglutarate + Ammonia + NADH + H+ (R00243, EC 1.4.1.3). Catalysed by glutamate dehydrogenase (NAD(P)+): HUW48_12835.
L-Glutamate <=> Ammonia. L-Glutamate + NADP+ + H2O <=> 2-Oxoglutarate + Ammonia + NADPH + H+ (R00248, EC 1.4.1.13, 1.4.1.3). Catalysed by glutamate dehydrogenase (NAD(P)+): HUW48_12835; glutamate synthase (NADPH) large chain: gltB (HUW48_06925); glutamate synthase (NADPH) small chain: HUW48_06930.
L-Glutamine => L-Glutamate. 2 L-Glutamate + NADP+ <=> L-Glutamine + 2-Oxoglutarate + NADPH + H+ (R00114, EC 1.4.1.13). Catalysed by glutamate synthase (NADPH) large chain: gltB; glutamate synthase (NADPH) small chain: HUW48_06930.
CO2 => HCO3-. HCO3- + H+ <=> CO2 + H2O (R10092, EC 4.2.1.1). Catalysed by carbonic anhydrase: HUW48_07410, HUW48_14140.
2-Nitropropane => Nitrite. Ethylnitronate + Oxygen + Reduced FMN <=> Acetaldehyde + Nitrite + FMN + H2O (R00025, EC 1.13.12.16). Catalysed by nitronate monooxygenase: HUW48_06215.

Other genes on the map:
HUW48_03475: NarK family nitrate/nitrite MFS transporter [K02575]
